L-arginine biosynthesis in Sphaerimonospora thailandensis

Class: Amino-acid biosynthesis. Proteins placed by automatic annotation (unreviewed entries).

Sub-pathway: N(2)-acetyl-L-ornithine from L-glutamate
Step 1 of 4: amino-acid N-acetyltransferase (EC 2.3.1.1); glutamate N-acetyltransferase (EC 2.3.1.35). Genes: argJ (Mth01_30460, A0A8J3R996)
  L-glutamate + acetyl-CoA = N-acetyl-L-glutamate + CoA + H(+) [RHEA:24292]
  N(2)-acetyl-L-ornithine + L-glutamate = N-acetyl-L-glutamate + L-ornithine [RHEA:15349]
Step 2 of 4: acetylglutamate kinase (EC 2.7.2.8). Genes: argB (Mth01_30470, A0A8J3RBI2)
  N-acetyl-L-glutamate + ATP = N-acetyl-L-glutamyl 5-phosphate + ADP [RHEA:14629]
Step 3 of 4: N-acetyl-gamma-glutamyl-phosphate reductase (EC 1.2.1.38). Genes: argC (Mth01_30450, A0A8J3R813), argC1 (Mth01_38550, A0A8J3R9H0)
  N-acetyl-L-glutamate 5-semialdehyde + phosphate + NADP(+) = N-acetyl-L-glutamyl 5-phosphate + NADPH + H(+) [RHEA:21588]
Step 4 of 4: acetylornithine transaminase (EC 2.6.1.11). Genes: argD (Mth01_30480, A0A8J3R9J2)
  N(2)-acetyl-L-ornithine + 2-oxoglutarate = N-acetyl-L-glutamate 5-semialdehyde + L-glutamate [RHEA:18049]

Sub-pathway: carbamoyl phosphate from bicarbonate
Step 1 of 1: carbamoyl-phosphate synthase (glutamine-hydrolyzing) (EC 6.3.5.5). Genes: carA (Mth01_04250, A0A8J3R6C4)
  hydrogencarbonate + L-glutamine + 2 ATP + H2O = carbamoyl phosphate + L-glutamate + 2 ADP + phosphate + 2 H(+) [RHEA:18633]
  L-glutamine + H2O = L-glutamate + NH4(+) [RHEA:15889]
Step 1 of 1: carbamoyl-phosphate synthase (glutamine-hydrolyzing) (EC 6.3.5.5); carbamoyl-phosphate synthase (ammonia) (EC 6.3.4.16). Genes: carB (Mth01_04260, A0A8J3R8W0)
  hydrogencarbonate + L-glutamine + 2 ATP + H2O = carbamoyl phosphate + L-glutamate + 2 ADP + phosphate + 2 H(+) [RHEA:18633]
  hydrogencarbonate + NH4(+) + 2 ATP = carbamoyl phosphate + 2 ADP + phosphate + 2 H(+) [RHEA:18029]

Sub-pathway: L-arginine from L-ornithine and carbamoyl phosphate
Step 2 of 3: argininosuccinate synthase (EC 6.3.4.5). Genes: argG_1 (Mth01_30510, A0A8J3RE61), argG_2 (Mth01_35680, A0A8J3W0L8)
  L-citrulline + L-aspartate + ATP = 2-(N(omega)-L-arginino)succinate + AMP + diphosphate + H(+) [RHEA:10932]
Step 3 of 3: argininosuccinate lyase (EC 4.3.2.1). Genes: argH (Mth01_30520, A0A8J3RA21)
  2-(N(omega)-L-arginino)succinate = fumarate + L-arginine [RHEA:24020]

Not placed at a step:
Other members. Genes: argR (Mth01_30500, A0A8J3RBG5)
